AGORA2 Blautia wexlerae ERR1022425: Aminosugar metabolism
Organism: Blautia wexlerae ERR1022425
13 reactions and 19 genes.

- N-acetyl-D-glucosamine ⇌ N-acetyl-D-mannosamine in the cytosol. N-Acetylglucosamine 2-Epimerase (EC 5.1.3.8), encoded by ERR1022425.contigs.RAST.CDS.2784 or ERR1022425.contigs.RAST.CDS.2147.
- N-acetyl-D-mannosamine + ATP → N-acetyl-D-mannosamine 6-phosphate(2-) + ADP + proton in the cytosol. N-Acetyl-D-Mannosamine Kinase (EC 2.7.1.60), encoded by ERR1022425.contigs.RAST.CDS.4745.
- N-acetyl-D-mannosamine 6-phosphate(2-) ⇌ N-acetyl-D-glucosamine 6-phosphate(2-) in the cytosol. N-acetylmannosamine 6-phosphate epimerase (EC 5.1.3.9), encoded by ERR1022425.contigs.RAST.CDS.4754.
- N-acetyl-D-glucosamine 6-phosphate(2-) + Water → Acetate + D-Glucosamine 6-phosphate in the cytosol. N-Acetylglucosamine-6-Phosphate Deacetylase (EC 3.5.1.25), encoded by ERR1022425.contigs.RAST.CDS.4755 or ERR1022425.contigs.RAST.CDS.1378.
- D-Glucosamine 6-phosphate + Water → D-Fructose 6-phosphate + Ammonium in the cytosol. Glucosamine-6-Phosphate Deaminase (EC 3.5.99.6), encoded by (ERR1022425.contigs.RAST.CDS.4756 or ERR1022425.contigs.RAST.CDS.1379) or ERR1022425.contigs.RAST.CDS.1382.
- D-Fructose 6-phosphate + L-glutamine → D-Glucosamine 6-phosphate + L-glutamate in the cytosol. Glutamine-Fructose-6-Phosphate Transaminase (EC 2.6.1.16), encoded by ERR1022425.contigs.RAST.CDS.3090.
- N-acetylneuraminate → N-acetyl-D-mannosamine + Pyruvate in the cytosol. N-Acetylneuraminate lyase (EC 4.1.3.3), encoded by ERR1022425.contigs.RAST.CDS.4747.
- N-Acetyl-D-glucosamine 1-phosphate + proton + UTP → Diphosphate + UDP-N-acetyl-alpha-D-glucosamine(2-) in the cytosol. UDP-N-Acetylglucosamine Diphosphorylase (EC 2.7.7.23), encoded by unknown gene and ERR1022425.contigs.RAST.CDS.3166.
- UDP-N-acetyl-alpha-D-glucosamine(2-) ⇌ UDP-N-acetyl-D-mannosamine in the cytosol. UDP-N-acetylglucosamine 2-epimerase (EC 5.1.3.14), no gene assigned.
- UDP-N-acetyl-D-mannosamine + Undecaprenyl diphospho N-acetyl-glucosamine ⇌ N-Acetyl-beta-D-mannosaminyl-1,4-N-acetyl-D- glucosaminyldiphosphoundecaprenol + proton + UDP in the cytosol. beta-1,4-N-acetylmannosaminyltransferase (EC 2.4.1.187), no gene assigned.
- UDP-N-acetyl-alpha-D-glucosamine(2-) ⇌ UDP-N-acetyl-D-galactosamine(2-) in the cytosol. UDP-N-Acetylglucosamine 4-Epimerase (EC 5.1.3.7), encoded by ERR1022425.contigs.RAST.CDS.1140.
- Phosphoenolpyruvate + UDP-N-acetyl-alpha-D-glucosamine(2-) ⇌ hydrogenphosphate + UDP-N-acetyl-3-O-(1-carboxyvinyl)-D-glucosamine in the cytosol. UDP-N-acetylglucosamine 1-carboxyvinyltransferase (EC 2.5.1.7), encoded by ERR1022425.contigs.RAST.CDS.3373 or ERR1022425.contigs.RAST.CDS.1619.
- UDP-D-galactose(2-) → UDP-D-galacto-1,4-furanose in the cytosol. UDPgalactopyranose mutase (EC 5.4.99.9), encoded by ERR1022425.contigs.RAST.CDS.794 or ERR1022425.contigs.RAST.CDS.795 or ERR1022425.contigs.RAST.CDS.1232 or ERR1022425.contigs.RAST.CDS.3895.

Genes: ERR1022425.contigs.RAST.CDS.2784, ERR1022425.contigs.RAST.CDS.2147, ERR1022425.contigs.RAST.CDS.4747, ERR1022425.contigs.RAST.CDS.4755, ERR1022425.contigs.RAST.CDS.1378, ERR1022425.contigs.RAST.CDS.4754, ERR1022425.contigs.RAST.CDS.4745, ERR1022425.contigs.RAST.CDS.4756, ERR1022425.contigs.RAST.CDS.1379, ERR1022425.contigs.RAST.CDS.1382, ERR1022425.contigs.RAST.CDS.3090, ERR1022425.contigs.RAST.CDS.1140, ERR1022425.contigs.RAST.CDS.3373, ERR1022425.contigs.RAST.CDS.1619, ERR1022425.contigs.RAST.CDS.3166, ERR1022425.contigs.RAST.CDS.794, ERR1022425.contigs.RAST.CDS.795, ERR1022425.contigs.RAST.CDS.1232, ERR1022425.contigs.RAST.CDS.3895